Organism: Musa acuminata
Source: MapMan bin assignment (PLAZA 5.0)

Genes assigned to this bin (1):
- Ma10_g09870

MapMan bin: RNA processing > organelle machinery > RNA modification > C-to-U RNA editing > PPR-type RNA editing factor activities > RNA editing factor (CRR28)
Identifier: 16.11.3.3.4.46
Parent bin: RNA processing > organelle machinery > RNA modification > C-to-U RNA editing > PPR-type RNA editing factor activities
